Organism: Camptotheca acuminata
Source: CacuminataCyc enzyme list, placed on PMN pathways by enzyme name (computationally predicted pathway/genome database)

Reactions in order:
1. feruloyl-CoA + 16-hydroxypalmitate => coenzyme A + 16-feruloyloxypalmitate (EC 2.3.1.188)
   enzyme: omega-hydroxypalmitate O-feruloyl transferase, encoded by CACGENE09120, CACGENE10517, CACGENE19054, CACGENE19056, CACGENE21551, CACGENE21901, CACGENE02755, CACGENE23858, CACGENE06505, CACGENE06981

Genes (10): CACGENE09120, CACGENE10517, CACGENE19054, CACGENE19056, CACGENE21551, CACGENE21901, CACGENE02755, CACGENE23858, CACGENE06505, CACGENE06981

Pathway name: esterified suberin biosynthesis

Identifier: PWY-7120
Pathway class: Metabolic Clusters; Plant Cell Structures
Linked pathways: 16-hydroxypalmitate -> suberin monomers biosynthesis
Evidence in the reference record: experimental
References: PMID 19759341, 19846769, 17259262

Summary (from the reference record of this pathway):
Suberin is a polymeric plant cell wall constituent mainly found in the epidermal tissues of underground plant parts. Suberin consists of two domains, a polyaromatic and a polyaliphatic domain. The polyaromatics are predominately located within the primary cell wall, and the polyaliphatics are located between the primary cell wall and the plasmalemma. The two domains are supposed to be cross-linked. Esterification of the different aliphatic monomers to the aromatic components and glycerol may be an important means of achieving the cross-linking that is required to form a protective hydrophobic polymeric matrix [PMID 19846769].
